3,4-dihydroxybenzoate biosynthesis in Novosphingobium aerophilum

Class: Aromatic compound metabolism. Proteins placed by automatic annotation (unreviewed entries).

Sub-pathway: 3,4-dihydroxybenzoate from 3-dehydroquinate
Step 2 of 2: 3-dehydroshikimate dehydratase (EC 4.2.1.118). Genes: H7F49_07800 (A0A7X1KBU1)
  3-dehydroshikimate = 3,4-dihydroxybenzoate + H2O [RHEA:24848]
